1,6-anhydro-N-acetylmuramate degradation in Neoroseomonas marina

Class: Amino-sugar metabolism. Proteins placed by automatic annotation (unreviewed entries).

Member: anhydro-N-acetylmuramic acid kinase (EC 2.7.1.170). Genes: anmK (GWK16_01000, A0A848E890)
  1,6-anhydro-N-acetyl-beta-muramate + ATP + H2O = N-acetyl-D-muramate 6-phosphate + ADP + H(+) [RHEA:24952]
